Urea cycle in Pitta sordida

Class: Nitrogen metabolism. Proteins placed by automatic annotation (unreviewed entries).

Other members. Genes: Otc (PITSOR_R02570, A0A851F4B5)
